A KEGG organism pathway
Organism: Nitrosopumilus adriaticus (Prokaryotes > Archaea > Nitrososphaerota > Nitrosopumilus)
Derived from the reference map by orthology, which does not show that the pathway is active here.

Reaction sequence 1 (genes listed for only part of it)
1. D-Galactose => alpha-D-Galactose. Reaction R10619. No gene is listed for this step.
2. alpha-D-Galactose => alpha-D-Galactose 1-phosphate. Reaction R01092. No gene is listed for this step.
3. alpha-D-Galactose 1-phosphate + UDP-glucose <=> UDP-alpha-D-galactose + D-Glucose 1-phosphate. UDP-glucose + alpha-D-Galactose 1-phosphate <=> D-Glucose 1-phosphate + UDP-alpha-D-galactose (R00955, EC 2.7.7.12). Catalysed by UDPglucose--hexose-1-phosphate uridylyltransferase: NADRNF5_1643.
4. UDP-alpha-D-galactose <=> UDP-glucose. UDP-glucose <=> UDP-alpha-D-galactose (R00291, EC 5.1.3.2). Catalysed by UDP-glucose 4-epimerase: NADRNF5_2114.

Further reactions
* D-Glucose 1-phosphate <=> alpha-D-Glucose 6-phosphate (R00959, EC 5.4.2.2). Catalysed by phosphomannomutase / phosphoglucomutase: NADRNF5_2036.

This pathway is Galactose metabolism - Nitrosopumilus adriaticus.
KEGG pathway nin00052
Class: Metabolism > Carbohydrate metabolism
